# Quorum sensing - Ornithinimicrobium pratense
KEGG pathway serw02024
Organism: Ornithinimicrobium pratense (Prokaryotes > Bacteria > Actinomycetota > Ornithinimicrobium)
Derived from the reference map by orthology, which does not show that the pathway is active here.
Class: Cellular Processes > Cellular community - prokaryotes

## Genes
  FY030_05540: 3-deoxy-7-phosphoheptulonate synthase class II [K01626; EC 2.5.1.54]
  FY030_13650: phenazine-specific anthranilate synthase component I [K13063; EC 2.6.1.86]
  FY030_06955: ABC transporter substrate-binding protein [K01999]
  FY030_07110: ABC transporter substrate-binding protein [K01999]
  FY030_08580: ABC transporter substrate-binding protein [K01999]
  FY030_11530: ABC transporter substrate-binding protein [K01999]
  FY030_15460: ABC transporter substrate-binding protein [K01999]
  FY030_06945: branched-chain amino acid ABC transporter permease [K01997]
  FY030_07115: branched-chain amino acid ABC transporter permease [K01997]
  FY030_08560: branched-chain amino acid ABC transporter permease [K01997]
  FY030_11525: branched-chain amino acid ABC transporter permease [K01997]
  FY030_15455: branched-chain amino acid ABC transporter permease [K01997]
  FY030_06950: branched-chain amino acid ABC transporter permease [K01998]
  FY030_07120: branched-chain amino acid ABC transporter ATP-binding protein/permease [K01995]
  FY030_08565: branched-chain amino acid ABC transporter permease [K01998]
  FY030_11520: branched-chain amino acid ABC transporter permease [K01998]
  FY030_15450: branched-chain amino acid ABC transporter permease [K01998]
  FY030_06935: ABC transporter ATP-binding protein [K01995]
  FY030_08570: ABC transporter ATP-binding protein [K01995]
  FY030_11515: ABC transporter ATP-binding protein [K01995]
  FY030_15445: ABC transporter ATP-binding protein [K01995]
  FY030_06960: ABC transporter ATP-binding protein [K01996]
  FY030_07125: ABC transporter ATP-binding protein [K01996]
  FY030_08575: ABC transporter ATP-binding protein [K01996]
  FY030_11510: ABC transporter ATP-binding protein [K01996]
  FY030_15440: ABC transporter ATP-binding protein [K01996]
  FY030_05510: long-chain fatty acid--CoA ligase [K01897; EC 6.2.1.3]
  FY030_06940: long-chain fatty acid--CoA ligase [K01897; EC 6.2.1.3]
  FY030_13210: AMP-binding protein [K01897; EC 6.2.1.3]
  FY030_01575: Crp/Fnr family transcriptional regulator [K10914]
  FY030_04985: ABC transporter substrate-binding protein [K15580]
  FY030_04990: ABC transporter permease [K15581]
  FY030_04995: ABC transporter permease [K15582]
  FY030_05000: ABC transporter ATP-binding protein [K15583]
  FY030_05005: dipeptide ABC transporter ATP-binding protein [K10823]
  FY030_06800: ABC transporter substrate-binding protein [K02035]
  FY030_10195: ABC transporter substrate-binding protein [K02035]
  FY030_11245: ABC transporter substrate-binding protein [K02035]
  FY030_12890: ABC transporter substrate-binding protein [K02035]
  FY030_12990: ABC transporter substrate-binding protein [K02035]
  FY030_14065: ABC transporter substrate-binding protein [K02035]
  FY030_06795: ABC transporter permease [K02033]
  FY030_10190: ABC transporter permease [K02033]
  FY030_11250: ABC transporter permease [K02033]
  FY030_12955: ABC transporter permease [K02033]
  FY030_14060: ABC transporter permease [K02033]
  FY030_10185: ABC transporter permease [K02034]
  FY030_11255: ABC transporter permease [K02034]
  FY030_12880: ABC transporter permease [K02034]
  FY030_12960: ABC transporter permease [K02034]
  FY030_14055: ABC transporter permease [K02034]
  FY030_08685: ABC transporter ATP-binding protein [K02031]
  FY030_11260: ABC transporter ATP-binding protein [K02031]
  FY030_12875: ABC transporter ATP-binding protein [K02031]
  FY030_12965: ABC transporter ATP-binding protein [K02031]
  FY030_14035: ABC transporter ATP-binding protein [K02031]
  FY030_11265: ABC transporter ATP-binding protein [K02032]
  FY030_12870: ABC transporter ATP-binding protein [K02032]
  yidC (FY030_16200): membrane protein insertase YidC [K03217]
  secE (FY030_12035): preprotein translocase subunit SecE [K03073]
  secG (FY030_08470): preprotein translocase subunit SecG [K03075]
  secY (FY030_11855): preprotein translocase subunit SecY [K03076]
  FY030_07375: preprotein translocase subunit YajC [K03210]
  secA (FY030_04170): preprotein translocase subunit SecA [K03070; EC 7.4.2.8]
  ftsY (FY030_09925): signal recognition particle-docking protein FtsY [K03110]
  FY030_09915: signal recognition particle protein [K03106; EC 3.6.5.4]
